Tetrahydrofolate biosynthesis in Roseivivax halodurans JCM 10272

Class: Cofactor biosynthesis. Proteins placed by automatic annotation (unreviewed entries).

Sub-pathway: 7,8-dihydrofolate from 2-amino-4-hydroxy-6-hydroxymethyl-7,8-dihydropteridine diphosphate and 4-aminobenzoate
Step 1 of 2: dihydropteroate synthase (EC 2.5.1.15). Genes: OCH239_02130 (X7EL65)
  (7,8-dihydropterin-6-yl)methyl diphosphate + 4-aminobenzoate = 7,8-dihydropteroate + diphosphate [RHEA:19949]
Step 2 of 2: tetrahydrofolate synthase (EC 6.3.2.17); dihydrofolate synthase (EC 6.3.2.12). Genes: OCH239_13160 (X7EDB6)
  (6S)-5,6,7,8-tetrahydrofolyl-(gamma-L-Glu)(n) + L-glutamate + ATP = (6S)-5,6,7,8-tetrahydrofolyl-(gamma-L-Glu)(n+1) + ADP + phosphate + H(+) [RHEA:10580]
  7,8-dihydropteroate + L-glutamate + ATP = 7,8-dihydrofolate + ADP + phosphate + H(+) [RHEA:23584]
  (6R)-5,10-methylenetetrahydrofolyl-(gamma-L-Glu)(n) + L-glutamate + ATP = (6R)-5,10-methylenetetrahydrofolyl-(gamma-L-Glu)(n+1) + ADP + phosphate + H(+) [RHEA:51912]
  10-formyltetrahydrofolyl-(gamma-L-Glu)(n) + L-glutamate + ATP = 10-formyltetrahydrofolyl-(gamma-L-Glu)(n+1) + ADP + phosphate + H(+) [RHEA:51904]

Not placed at a step:
Other members. Genes: OCH239_11135 (X7EIL5)
